Pyridoxal 5'-phosphate salvage in Sphingomonas aerophila

Class: Cofactor metabolism. Proteins placed by automatic annotation (unreviewed entries).

Sub-pathway: pyridoxal 5'-phosphate from pyridoxine 5'-phosphate
Step 1 of 1: pyridoxal 5'-phosphate synthase (EC 1.4.3.5). Genes: pdxH (FHS94_000063, A0A7W9B9S6)
  pyridoxine 5'-phosphate + O2 = pyridoxal 5'-phosphate + H2O2 [RHEA:15149]
  pyridoxamine 5'-phosphate + O2 + H2O = pyridoxal 5'-phosphate + H2O2 + NH4(+) [RHEA:15817]
